One subsystem of EMBL GEMs Skermanella aerolata KACC 11604 5416T 32, a genome-scale metabolic model of Skermanella aerolata KACC 11604 5416T 32: 15 reactions and 18 genes.
The model file names no subsystems; reactions are grouped by the subsystem or pathway that their identifiers have in BiGG, VMH, KEGG or MetaCyc, so a group may be only a fragment of its pathway.

reaction | equation | compartment | EC | gene rule | PMID
Phosphoribosylpyrophosphate synthetase | ATP + Alpha-D-Ribose 5-phosphate <-> AMP + H+ + 5-Phospho-alpha-D-ribose 1-diphosphate | cytosol | 2.7.6.1 | WP_044433634.1 or WP_044436264.1 | -
ATP phosphoribosyltransferase | ATP + 5-Phospho-alpha-D-ribose 1-diphosphate -> Diphosphate + 1-(5-Phosphoribosyl)-ATP | cytosol | 2.4.2.17 | WP_044427943.1 | -
Phosphoribosyl-ATP pyrophosphatase | H2O + 1-(5-Phosphoribosyl)-ATP -> H+ + Diphosphate + 1-(5-Phosphoribosyl)-AMP | cytosol | 3.6.1.31 | WP_044428319.1 | -
Phosphoribosyl-AMP cyclohydrolase | H2O + 1-(5-Phosphoribosyl)-AMP -> 1-(5-Phosphoribosyl)-5-[(5-phosphoribosylamino)methylideneamino]imidazole-4-carboxamide | cytosol | 3.5.4.19 | WP_044426222.1 or WP_044428319.1 | -
1-(5-phosphoribosyl)-5-[(5-phosphoribosylamino)methylideneamino)imidazole-4-carboxamide isomerase | 1-(5-Phosphoribosyl)-5-[(5-phosphoribosylamino)methylideneamino]imidazole-4-carboxamide <-> 5-[(5-phospho-1-deoxyribulos-1-ylamino)methylideneamino]-1-(5-phosphoribosyl)imidazole-4-carboxamide | cytosol | 5.3.1.16 | WP_044428324.1 | -
Imidazole-glycerol-3-phosphate synthase | L-Glutamine + 5-[(5-phospho-1-deoxyribulos-1-ylamino)methylideneamino]-1-(5-phosphoribosyl)imidazole-4-carboxamide -> 5-Amino-1-(5-Phospho-D-ribosyl)imidazole-4-carboxamide + D-erythro-1-(Imidazol-4-yl)glycerol 3-phosphate + L-Glutamate + H+ | cytosol | 4.1.3.- | WP_044428329.1 or (WP_044428322.1 and WP_044428329.1) | -
Imidazoleglycerol-phosphate dehydratase | D-erythro-1-(Imidazol-4-yl)glycerol 3-phosphate -> H2O + 3-(Imidazol-4-yl)-2-oxopropyl phosphate | cytosol | 4.2.1.19 | WP_044428332.1 | -
Histidinol-phosphate transaminase | L-Glutamate + 3-(Imidazol-4-yl)-2-oxopropyl phosphate -> 2-Oxoglutarate + L-Histidinol phosphate | cytosol | 2.6.1.9 | WP_044429162.1 | -
Histidinol-phosphatase | H2O + L-Histidinol phosphate -> L-Histidinol + Phosphate | cytosol | 3.1.3.15 | WP_044427613.1 | -
Histidinol dehydrogenase | H2O + L-Histidinol + 2 Nicotinamide adenine dinucleotide -> 3 H+ + L-Histidine + 2 Nicotinamide adenine dinucleotide - reduced | cytosol | 1.1.1.23 | WP_044427708.1 | -
Histidase r | L-Histidine -> Ammonium + Urocanate | cytosol | 4.3.1.3 | WP_044429569.1 or WP_084721217.1 | -
Urocanase | H2O + Urocanate -> 4-Imidazolone-5-propanoate | cytosol | 4.2.1.49 | WP_044430266.1 | -
Imidazolonepropionase | H2O + 4-Imidazolone-5-propanoate -> H+ + N-Formimidoyl-L-glutamate | cytosol | 3.5.2.7 | WP_084720777.1 | -
FORGLUIH | 2 H+ + H2O + N-Formimidoyl-L-glutamate -> Ammonia + N-Formyl-L-glutamate | cytosol | 3.5.3.13 | WP_044430264.1 | -
N-Formyl-L-glutamate amidohydrolase | H2O + N-Formyl-L-glutamate -> Formate + L-Glutamate + 2 H+ | cytosol | 3.5.1.68 | WP_044436323.1 | -

Genes: WP_044427943.1, WP_044430264.1, WP_044429569.1, WP_084721217.1, WP_044427708.1, WP_044427613.1, WP_044429162.1, WP_044428329.1, WP_044428322.1, WP_044428332.1, WP_084720777.1, WP_044436323.1, WP_044426222.1, WP_044428319.1, WP_044428324.1, WP_044433634.1, WP_044436264.1, WP_044430266.1

Subsystem: Histidine metabolism